A KEGG organism pathway
Organism: Tachysurus vachellii (Eukaryotes > Animals > Fishes > Siluriformes)
Derived from the reference map by orthology, which does not show that the pathway is active here.

Genes
pole (132855014): DNA polymerase epsilon catalytic subunit A [K02324; EC 2.7.7.7]
pole2 (132852852): DNA polymerase epsilon subunit 2 [K02325; EC 2.7.7.7]
pole3 (132840808): DNA polymerase epsilon subunit 3 [K02326; EC 2.7.7.7]
pold1 (132860817): DNA polymerase delta catalytic subunit [K02327; EC 2.7.7.7]
pold2 (132853334): DNA polymerase delta subunit 2 [K02328]
polb (132853633): DNA polymerase beta [K02330; EC 2.7.7.7, 4.2.99.-]
polg (132856692): DNA polymerase subunit gamma-1 [K02332; EC 2.7.7.7]
polg2 (132844837): DNA polymerase gamma 2 [K02333]
pold3 (132860455): DNA polymerase delta subunit 3 isoform X1 [K03504]
pold4 (132847577): DNA polymerase delta subunit 4 [K03505]
pole4 (132852296): DNA polymerase epsilon subunit 4 [K03506; EC 2.7.7.7]
poll (132839696): DNA polymerase lambda isoform X1 [K03512; EC 2.7.7.7, 4.2.99.-]
132853708: adenine DNA glycosylase-like [K03575; EC 3.2.2.31]
ungb (132840830): uracil-DNA glycosylase isoform X1 [K03648; EC 3.2.2.27]
unga (132854907): uracil DNA glycosylase a isoform X1 [K03648; EC 3.2.2.27]
mpg (132863938): DNA-3-methyladenine glycosylase [K03652; EC 3.2.2.21]
ogg1 (132853988): N-glycosylase/DNA lyase [K03660; EC 3.2.2.-, 4.2.99.18]
zgc:110269 (132843572): probable flap endonuclease 1 homolog isoform X1 [K04799; EC 3.1.-.-]
fen1 (132846481): flap endonuclease 1 [K04799; EC 3.1.-.-]
pcna (132863466): proliferating cell nuclear antigen [K04802]
parga (132847345): poly(ADP-ribose) glycohydrolase [K07759; EC 3.2.1.143]
pnkp (132857795): bifunctional polynucleotide phosphatase/kinase isoform X1 [K08073; EC 3.1.3.32, 2.7.1.78]
neil1 (132856770): endonuclease 8-like 1 [K10567; EC 3.2.2.-, 4.2.99.18]
neil3 (132856190): endonuclease 8-like 3 [K10569; EC 3.2.2.-, 4.2.99.18]
lig1 (132847113): DNA ligase 1 [K10747; EC 6.5.1.1, 6.5.1.6, 6.5.1.7]
rfc1 (132841874): replication factor C subunit 1 [K10754]
rfc4 (132854033): replication factor C subunit 4 [K10755]
rfc2 (132859701): replication factor C subunit 2 [K10755]
rfc5 (132854636): replication factor C subunit 5 [K10756]
rfc3 (132863204): replication factor C subunit 3 [K10756]
si:ch211-141o9.10 (132839097): probable endonuclease 4 [K10771; EC 3.1.11.2]
apex1 (132858647): DNA-(apurinic or apyrimidinic site) endonuclease [K10771; EC 3.1.11.2]
nthl1 (132839756): endonuclease III-like protein 1 [K10773; EC 3.2.2.-, 4.2.99.18]
lig3 (132840757): DNA ligase 3 [K10776; EC 6.5.1.1]
parp3 (132844486): protein mono-ADP-ribosyltransferase PARP3 [K10798; EC 2.4.2.-]
parp2 (132848144): poly [ADP-ribose] polymerase 2 [K10798, K28005; EC 2.4.2.-, 2.4.2.30]
parp4 (132850042): protein mono-ADP-ribosyltransferase PARP4 [K10798; EC 2.4.2.-]
smug1 (132838325): single-strand-selective monofunctional uracil-DNA glycosylase 1 isoform X1 [K10800; EC 3.2.2.-]
mbd4 (132853875): methyl-CpG-binding domain protein 4 isoform X1 [K10801; EC 3.2.2.-]
hmgb1b (132858160): high mobility group protein B1b [K10802]
hmgb1a (132863475): high mobility group protein B1a [K10802]
xrcc1 (132840380): DNA repair protein XRCC1 isoform X1 [K10803]
tdp1 (132852955): tyrosyl-DNA phosphodiesterase 1 isoform X1 [K10862; EC 3.1.4.-]
aptx (132841634): aprataxin [K10863; EC 3.6.1.70, 3.6.1.71, 3.6.1.72]
adprs (132852697): ADP-ribosylhydrolase ARH3 [K11687; EC 3.2.1.143]
tdg.1 (132855784): thymine DNA glycosylase, tandem duplicate 1 isoform X1 [K20813; EC 3.2.2.29]
tdg.2 (132856230): G/T mismatch-specific thymine DNA glycosylase [K20813; EC 3.2.2.29]
parp1 (132843076): poly [ADP-ribose] polymerase 1 [K24070; EC 2.4.2.30]

The pathway described above: Base excision repair - Tachysurus vachellii
KEGG pathway tvc03410
Class: Genetic Information Processing > Replication and repair

Base excision repair (BER) is the predominant DNA damage repair pathway for the processing of small base lesions, derived from oxidation and alkylation damages. BER is normally defined as DNA repair initiated by lesion-specific DNA glycosylases and completed by either of the two sub-pathways: short-patch BER where only one nucleotide is replaced and long-patch BER where 2-13 nucleotides are replaced. Each sub-pathway of BER relies on the formation of protein complexes that assemble at the site of the DNA lesion and facilitate repair in a coordinated fashion. This process of complex formation appears to provide an increase in specificity and efficiency to the BER pathway, thereby facilitating the maintenance of genome integrity by preventing the accumulation of highly toxic repair intermediates.
